UMP biosynthesis via salvage pathway in Vanessa tameamea

Class: Pyrimidine metabolism. Proteins placed by automatic annotation (unreviewed entries).

Sub-pathway: UMP from uridine
Step 1 of 1: uridine/cytidine kinase (EC 2.7.1.48). Genes: Uck (A0A8B8IYK1)
  uridine + ATP = UMP + ADP + H(+) [RHEA:16825]
  cytidine + ATP = CMP + ADP + H(+) [RHEA:24674]
Step 1 of 1: uridine/cytidine kinase (EC 2.7.1.48). Genes: Uck (A0A8B8IVT1)
  cytidine + ATP = CMP + ADP + H(+) [RHEA:24674]
  uridine + ATP = UMP + ADP + H(+) [RHEA:16825]
